PpGpp biosynthesis in Caldicellulosiruptor owensensis OL

Class: Purine metabolism. Proteins placed by automatic annotation (unreviewed entries).

Sub-pathway: ppGpp from GTP
Step 1 of 2: GTP diphosphokinase (EC 2.7.6.5). Genes: Calow_1674 (E4Q465)
  GTP + ATP = guanosine 3'-diphosphate 5'-triphosphate + AMP [RHEA:22088]
